EMBL GEMs Micromonospora narathiwatensis DSM 45248: genome-scale metabolic model of Micromonospora narathiwatensis DSM 45248
Built automatically with CarveMe from the RefSeq genome (Machado et al. 2018, PMID 30192979).

The model has 1735 reactions, 1225 metabolites and 934 genes. Metabolites by compartment: cytosol 839, extracellular space 197, periplasm 189.
The model file names no subsystems; reactions are grouped by the subsystem or pathway that their identifiers have in BiGG, VMH, KEGG or MetaCyc, so a group may be only a fragment of its pathway.

Subsystems (reactions, genes):
- Exchange and demand reactions: 196, 0
- Transport, Inner Membrane: 125, 64
- Cell Envelope Biosynthesis: 112, 61
- Nucleotide Salvage Pathway: 110, 65
- Cofactor and Prosthetic Group Biosynthesis: 109, 108
- Glycerophospholipid metabolism: 96, 22
- Transport: 87, 80
- Alternate Carbon Metabolism: 86, 94
- Transport, Outer Membrane Porin: 83, 2
- Membrane Lipid Metabolism: 51, 26
- Inorganic Ion Transport and Metabolism: 39, 28
- Arginine and proline metabolism: 30, 35
- Murein Recycling: 28, 21
- Transport, extracellular: 28, 20
- Purine and Pyrimidine Biosynthesis: 23, 25
- Reactions with no subsystem: 23, 16
- Valine, leucine, and isoleucine metabolism: 20, 19
- Glycolysis / Gluconeogenesis: 19, 30
- Tyrosine, Tryptophan, and Phenylalanine Metabolism: 19, 23
- Transport, Outer Membrane: 18, 2
- Histidine metabolism: 16, 19
- Carbohydrates and related molecules: 15, 6
- Oxidative Phosphorylation: 14, 24
- Fatty Acid Metabolism: 14, 7
- Methionine Metabolism: 13, 14
- Threonine and Lysine Metabolism: 13, 21
- Folate Metabolism: 13, 13
- Pyruvate metabolism: 12, 11
- Murein Biosynthesis: 12, 7
- Vitamins and Cofactor Biosynthesis: 10, 8
- Pentose phosphate pathway: 10, 14
- Aromatic Compounds Degradation, B Ketoadipate pathway: 9, 5
- Glycine and Serine Metabolism: 9, 13
- Membrane Metabolism: 9, 6
- 4 hydroxyphenylacetate catabolism: 8, 3
- Citric Acid Cycle: 8, 13
- Cysteine Metabolism: 8, 17
- Sulfur metabolism: 8, 4
- Amino acids and related molecules: 8, 4
- Alanine and Aspartate Metabolism: 7, 8
- Phosphate and sulfur: 7, 1
- Tyrosine metabolism: 6, 6
- PHAs Metabolism: 6, 1
- Lysine metabolism: 6, 6
- Central Metabolism: 6, 8
- Xylan Metabolism: 6, 3
- Anaplerotic Reactions: 6, 7
- Aromatic Compounds Degradation, Toluene Pathway: 5, 3
- Redox Metabolism: 5, 6
- Aromatic Compound degradation: 5, 3
- Glucan Metabolism: 5, 3
- Glutamate metabolism: 5, 6
- Nitrogen metabolism: 5, 2
- Nucleotides and nucleic acids: 4, 1
- Lipids: 4, 1
- TCA cycle: 4, 5
- Amino Acid Metabolism: 4, 6
- Methylglyoxal Metabolism: 4, 9
- Glycine, serine and threonine metabolism: 4, 5
- Polyprenyl Metabolism: 4, 1
- Galactose metabolism: 4, 2
- Lipopolysaccharide Biosynthesis / Recycling: 4, 0
- Fatty Acid Degradation: 3, 4
- Propanoate metabolism: 3, 8
- Other Amino Acid Metabolism: 3, 4
- Starch and sucrose metabolism: 3, 3
- Membrane bioenergetics: 3, 4
- Pyrimidine metabolism: 3, 2
- Fatty acid activation: 3, 4
- Glyoxylate and dicarboxylate metabolism: 3, 5
- Glyoxylate Metabolism: 3, 2
- Glycine, serine, alanine, and threonine metabolism: 3, 5
- Mannan Metabolism: 3, 1
- Pentose and glucuronate interconversions: 3, 3
- Nucleotide Metabolism: 2, 2
- Nucleotides: 2, 3
- Purine synthesis: 2, 1
- Glycerolipid metabolism: 2, 4
- ATP-driven transport: 2, 8
- Alternate Carbon and Nitrogen source, Amines and Polyamines Metabolism: 2, 4
- Riboflavin metabolism: 2, 3
- Energy Metabolism: 2, 1
- Putative Transporters: 2, 1
- Channel-type facilitator: 2, 5
- Laminarine Metabolism: 2, 2
- Mannitol Metabolism: 2, 0
- NAD Metabolism: 2, 3
- Biomass and maintenance functions: 2, 4
- Gluconeogenesis: 2, 3
- Respiration: 2, 2
- Benzoate degradation: 1, 1
- Urea cycle and metabolism of amino groups: 1, 1
- Aminosugars metabolism: 1, 1
- Transport of unknown mechanism: 1, 0
- Thiamine metabolism: 1, 1
- Coenzymes and prosthetic groups: 1, 1
- IMP Biosynthesis: 1, 2
- Ubiquinone Biosynthesis: 1, 1
- Secondary transporters: 1, 0
- Folate biosynthesis: 1, 0
- UTP/CTP de novo Synthesis: 1, 1
- Valine, leucine and isoleucine degradation: 1, 0
- Cellulose Metabolism: 1, 1
- Fatty acid synthesis: 1, 0
- Respiratory chain: 1, 2
- One carbon pool by folate: 1, 1
- Calvin cycle/Pentose phosphate pathway: 1, 1
- Glutathione metabolism: 1, 1
- Butanoate metabolism: 1, 1
- Terpenoid backbone biosynthesis: 1, 1
- Anaplerotic Pathway: 1, 0
- Fructose and mannose metabolism: 1, 1
- Photosynthesis: 1, 1
- Inositol phosphate metabolism: 1, 3
- 1 2 Propanediol Catabolism: 1, 1
- Inositol Metabolism: 1, 1
- Nicotinate and nicotinamide metabolism: 1, 1
- Purine metabolism: 1, 1
- Other: 1, 0
- Nitrite metabolism: 1, 1
- Aromatic Acid Breakdown: 1, 1
- CoA Biosynthesis: 1, 1
- Vitamin B6 metabolism: 1, 1
- Pyridoxine Metabolism: 1, 1
- Cofactor Metabolism: 1, 1
- Oxidoreduction of electron transfer metabolites: 1, 1
- Lipopolysaccharide biosynthesis: 1, 1
- Cofactor and Prosthetic Group Metabolism: 1, 3
- Tryptophan metabolism: 1, 5
- Aminosugar metabolism: 1, 2

Biomass reaction Biomass reaction: 0.000215957 10-Formyltetrahydrofolate + 0.497466 L-Alanine + 0.000215957 S-Adenosyl-L-methionine + 0.286451 L-Arginine + 0.233442 L-Asparagine + 0.233442 L-Aspartate + 52.4155 ATP + 0.00504062 Calcium + 0.00504062 Chloride + 0.000557809 Coenzyme A + 9.68419e-05 Co2+ + 0.129292 CTP + 0.000686609 Cu2+ + 0.0886878 L-Cysteine + 0.0253397 DATP + 0.0261638 DCTP + 0.0261638 DGTP + 0.0253397 DTTP + 0.000215957 Flavin adenine dinucleotide oxidized + 0.00650293 Fe2+ + 0.00756142 Fe3+ + 0.254849 L-Glutamine + 0.254849 L-Glutamate + 0.59329 Glycine + 0.208303 GTP + 47.0666 H2O + 0.0917461 L-Histidine + 0.281354 L-Isoleucine + 0.189029 Potassium + 0.436303 L-Leucine + 0.332324 L-Lysine + 0.148832 L-Methionine + 0.00840103 Magnesium + 0.000215957 5,10-Methylenetetrahydrofolate + 0.000669178 Mn2+ + 9.68419e-05 Menaquinol 8 + 0.00177318 Nicotinamide adenine dinucleotide + 0.000432883 Nicotinamide adenine dinucleotide phosphate + 0.179414 L-Phenylalanine + 0.214074 L-Proline + 0.000215957 Pyridoxal 5'-phosphate + 0.000215957 Riboflavin + 0.208977 L-Serine + 0.004201 Sulfate + 0.000215957 5,6,7,8-Tetrahydrofolate + 0.000215957 Thiamine diphosphate + 0.245675 L-Threonine + 0.0550478 L-Tryptophan + 0.133541 L-Tyrosine + 0.0968419 Undecaprenyl-diphospho-N-acetylmuramoyl-(N-acetylglucosamine)-L-ala-D-glu-meso-2,6-diaminopimeloyl-D-ala-D-ala + 0.139553 UTP + 0.409798 L-Valine + 0.000330231 Zinc => 52.2462 ADP + 52.2462 H+ + 52.242 Phosphate + 0.749462 Diphosphate